EMBL GEMs Ileibacterium valens NYU BL A3: Transport, Inner Membrane
Organism: Ileibacterium valens NYU BL A3
35 reactions and 18 genes.
The model file names no subsystems; reactions are grouped by the subsystem or pathway that their identifiers have in BiGG, VMH, KEGG or MetaCyc, so a group may be only a fragment of its pathway.

- ATP [cytosol] + H2O [cytosol] + 1,4-alpha-D-glucan [periplasm] → 1,4-alpha-D-glucan [cytosol] + ADP [cytosol] + H+ [cytosol] + Phosphate [cytosol]. 1,4-alpha-D-glucan transport via ABC system (periplasm), no gene assigned.
- 2-Acyl-sn-glycero-3-phosphoethanolamine (n-C12:0) [periplasm] → 2-Acyl-sn-glycero-3-phosphoethanolamine (n-C12:0) [cytosol]. 2-Acyl-sn-glycero-3-phosphoethanolamine (n-C12:0) transporter via facilitated diffusion (periplasm), no gene assigned.
- 2-Acyl-sn-glycero-3-phosphoethanolamine (n-C14:0) [periplasm] → 2-Acyl-sn-glycero-3-phosphoethanolamine (n-C14:0) [cytosol]. 2-Acyl-sn-glycero-3-phosphoethanolamine (n-C14:0) transporter via facilitated diffusion (periplasm), no gene assigned.
- 2-Acyl-sn-glycero-3-phosphoethanolamine (n-C14:1) [periplasm] → 2-Acyl-sn-glycero-3-phosphoethanolamine (n-C14:1) [cytosol]. 2-Acyl-sn-glycero-3-phosphoethanolamine (n-C14:1) transporter via facilitated diffusion (periplasm), no gene assigned.
- 2-Acyl-sn-glycero-3-phosphoethanolamine (n-C16:0) [periplasm] → 2-Acyl-sn-glycero-3-phosphoethanolamine (n-C16:0) [cytosol]. 2-Acyl-sn-glycero-3-phosphoethanolamine (n-C16:0) transporter via facilitated diffusion (periplasm), no gene assigned.
- 2-Acyl-sn-glycero-3-phosphoethanolamine (n-C16:1) [periplasm] → 2-Acyl-sn-glycero-3-phosphoethanolamine (n-C16:1) [cytosol]. 2-Acyl-sn-glycero-3-phosphoethanolamine (n-C16:1) transporter via facilitated diffusion (periplasm), no gene assigned.
- 2-Acyl-sn-glycero-3-phosphoethanolamine (n-C18:0) [periplasm] → 2-Acyl-sn-glycero-3-phosphoethanolamine (n-C18:0) [cytosol]. 2-Acyl-sn-glycero-3-phosphoethanolamine (n-C18:0) transporter via facilitated diffusion (periplasm), no gene assigned.
- 2-Acyl-sn-glycero-3-phosphoethanolamine (n-C18:1) [periplasm] → 2-Acyl-sn-glycero-3-phosphoethanolamine (n-C18:1) [cytosol]. 2-Acyl-sn-glycero-3-phosphoethanolamine (n-C18:1) transporter via facilitated diffusion (periplasm), no gene assigned.
- H+ [periplasm] + 4-Hydroxyphenylacetate [periplasm] → H+ [cytosol] + 4-Hydroxyphenylacetate [cytosol]. 4 hydroxyphenylacetate transport in via proton symport periplasm, encoded by WP_083647615.1.
- ATP [cytosol] + H2O [cytosol] + L-Arginine [periplasm] → ADP [cytosol] + L-Arginine [cytosol] + H+ [cytosol] + Phosphate [cytosol]. L-arginine transport via ABC system (periplasm) (EC 3.6.3.21), encoded by WP_075819689.1 and BO222_RS09805.
- ATP [cytosol] + H2O [cytosol] + Calcium [periplasm] → ADP [cytosol] + Calcium [cytosol] + H+ [cytosol] + Phosphate [cytosol]. Calcium transport via ABC system (periplasm) (EC 3.6.3.8), encoded by WP_083647780.1.
- Phosphoenolpyruvate [cytosol] + Cellobiose [extracellular space] → Pyruvate [cytosol] + 6pgg c [cytosol]. Cellobiose transport via PEPPyr PTS, encoded by (celB and BO222_RS08620 and ptsP) or (celB and BO222_RS00405 and BO222_RS01380 and BO222_RS08620 and ptsP).
- H+ [periplasm] + Pyruvate [periplasm] ⇌ H+ [cytosol] + Pyruvate [cytosol]. Pyruvate reversible transport via proton symport (periplasm), no gene assigned.
- ATP [cytosol] + H2O [cytosol] + L-Cysteine [periplasm] → ADP [cytosol] + L-Cysteine [cytosol] + H+ [cytosol] + Phosphate [cytosol]. L-cysteine uptake via ABC system (periplasm) (EC 3.6.3.21), encoded by BO222_RS07065 and WP_075819689.1 and BO222_RS09805.
- H+ [periplasm] + D Arabinose [cytosol] → H+ [cytosol] + D Arabinose [periplasm]. D-arabinose transport via proton antiport (periplasm), encoded by BO222_RS00595.
- GTP [cytosol] + H2O [cytosol] + Fe2+ [periplasm] → Fe2+ [cytosol] + GDP [cytosol] + H+ [cytosol] + Phosphate [cytosol]. Iron (II) transport via ABC system (GTP) (periplasm), encoded by obgE.
- GTP [cytosol] + H2O [cytosol] + Fe3+ [periplasm] → Fe3+ [cytosol] + GDP [cytosol] + H+ [cytosol] + Phosphate [cytosol]. Iron (III) transport via ABC system (GTP) (periplasm), encoded by obgE.
- ATP [cytosol] + H2O [cytosol] + L-Glutamine [periplasm] → ADP [cytosol] + L-Glutamine [cytosol] + H+ [cytosol] + Phosphate [cytosol]. L-glutamine transport via ABC system (periplasm) (EC 3.6.3.21), encoded by WP_075819689.1 and BO222_RS09805.
- H2O [periplasm] ⇌ H2O [cytosol]. H2O transport via diffusion (periplasm), spontaneous (no gene).
- ATP [cytosol] + H2O [cytosol] + L-Histidine [periplasm] → ADP [cytosol] + H+ [cytosol] + L-Histidine [cytosol] + Phosphate [cytosol]. L-histidine transport via ABC system (periplasm) (EC 3.6.3.21), encoded by WP_075819689.1 and BO222_RS09805.
- Potassium [cytosol] + Ammonium [periplasm] → Ammonium [cytosol] + Potassium [periplasm]. Ammonium transport out via K+ antiport (periplasm), no gene assigned.
- ATP [cytosol] + H2O [cytosol] + Phosphatidylethanolamine (didodecanoyl, n-C12:0) [cytosol] → ADP [cytosol] + H+ [cytosol] + Phosphate [cytosol] + Phosphatidylethanolamine (didodecanoyl, n-C12:0) [periplasm]. Phosphatidylethanolamine transport via ABC system (n-C12:0, periplasm), encoded by WP_075818526.1 or WP_075819016.1.
- ATP [cytosol] + H2O [cytosol] + Phosphatidylethanolamine (ditetradecanoyl, n-C14:0) [cytosol] → ADP [cytosol] + H+ [cytosol] + Phosphate [cytosol] + Phosphatidylethanolamine (ditetradecanoyl, n-C14:0) [periplasm]. Phosphatidylethanolamine transport via ABC system (n-C14:0, periplasm), encoded by WP_075819016.1.
- ATP [cytosol] + H2O [cytosol] + Phosphatidylethanolamine (ditetradec-7-enoyl, n-C14:1) [cytosol] → ADP [cytosol] + H+ [cytosol] + Phosphate [cytosol] + Phosphatidylethanolamine (ditetradec-7-enoyl, n-C14:1) [periplasm]. Phosphatidylethanolamine transport via ABC system (n-C14:1, periplasm), encoded by WP_075819016.1.
- ATP [cytosol] + H2O [cytosol] + Phosphatidylethanolamine (dihexadecanoyl, n-C16:0) [cytosol] → ADP [cytosol] + H+ [cytosol] + Phosphate [cytosol] + Phosphatidylethanolamine (dihexadecanoyl, n-C16:0) [periplasm]. Phosphatidylethanolamine transport via ABC system (n-C16:0, periplasm), encoded by WP_075818526.1 or WP_075819016.1.
- ATP [cytosol] + H2O [cytosol] + Phosphatidylethanolamine (dihexadec-9enoyl, n-C16:1) [cytosol] → ADP [cytosol] + H+ [cytosol] + Phosphate [cytosol] + Phosphatidylethanolamine (dihexadec-9enoyl, n-C16:1) [periplasm]. Phosphatidylethanolamine transport via ABC system (n-C16:1, periplasm), encoded by WP_075818526.1 or WP_075819016.1.
- ATP [cytosol] + H2O [cytosol] + Phosphatidylethanolamine (dioctadecanoyl, n-C18:0) [cytosol] → ADP [cytosol] + H+ [cytosol] + Phosphate [cytosol] + Phosphatidylethanolamine (dioctadecanoyl, n-C18:0) [periplasm]. Phosphatidylethanolamine transport via ABC system (n-C18:0, periplasm), encoded by WP_075818526.1 or WP_075819016.1.
- ATP [cytosol] + H2O [cytosol] + Phosphatidylethanolamine (dioctadec-11-enoyl, n-C18:1) [cytosol] → ADP [cytosol] + H+ [cytosol] + Phosphate [cytosol] + Phosphatidylethanolamine (dioctadec-11-enoyl, n-C18:1) [periplasm]. Phosphatidylethanolamine transport via ABC system (n-C18:1, periplasm), encoded by WP_075818526.1 or WP_075819016.1.
- 3 Sodium [periplasm] + Phosphate [periplasm] → 3 Sodium [cytosol] + Phosphate [cytosol]. Phosphate transport in via three Na+ symporter (periplasm), encoded by BO222_RS04725.
- H2O [cytosol] + Diphosphate [cytosol] → 2 Phosphate [cytosol] + H+ [periplasm]. Inorganic diphosphatase (one proton translocation) (periplasm) (EC 3.6.1.1), encoded by WP_075820285.1.
- Sodium [periplasm] + L-Serine [periplasm] → Sodium [cytosol] + L-Serine [cytosol]. L-serine via sodium symport (periplasm), encoded by sstT.
- Sodium [periplasm] + L-Threonine [periplasm] → Sodium [cytosol] + L-Threonine [cytosol]. L-threonine  via sodium symport (periplasm), encoded by sstT.
- H+ [periplasm] + Uracil [periplasm] → H+ [cytosol] + Uracil [cytosol]. Uracil transport in via proton symport (periplasm), encoded by uraA.
- ATP [cytosol] + Reduced glutathione [cytosol] + H2O [cytosol] → ADP [cytosol] + H+ [cytosol] + Phosphate [cytosol] + Reduced glutathione [periplasm]. Glutathione export via ABC system (cytoplasm to periplasm), encoded by WP_075818526.1.
- ATP [cytosol] + H2O [cytosol] + Reduced glutathione [periplasm] → ADP [cytosol] + Reduced glutathione [cytosol] + H+ [cytosol] + Phosphate [cytosol]. Reduced glutathione via ABC system (periplasm), no gene assigned.

Genes: WP_083647615.1, WP_075819689.1, BO222_RS09805, WP_083647780.1, celB, BO222_RS08620, ptsP, BO222_RS00405, BO222_RS01380, BO222_RS07065, BO222_RS00595, obgE, WP_075818526.1, WP_075819016.1, BO222_RS04725, WP_075820285.1, sstT, uraA